Cell wall organisation > hemicellulose > heteromannan > biosynthesis > mannan synthase activities > mannan synthase (CSLD)
Lonicera japonica, MapMan bin assignment (PLAZA 5.0)

Identifier: 21.2.3.1.1.2
Parent bin: Cell wall organisation > hemicellulose > heteromannan > biosynthesis > mannan synthase activities

Genes assigned to this bin (7):
- Lj8A317T44
- Lj1A21T73
- Lj8A314T32
- Lj2A230T64
- Lj6C615T18
- Lj3C887T8
- Lj5A170T101
